Organism: Gilliamella intestini. Proteins placed by automatic annotation (unreviewed entries).

Member: lipid IVA 3-deoxy-D-manno-octulosonic acid transferase (EC 2.4.99.12). Genes: GA0061080_100650 (A0A1C3ZS16)
  lipid IVA (E. coli) + CMP-3-deoxy-beta-D-manno-octulosonate = alpha-Kdo-(2->6)-lipid IVA (E. coli) + CMP + H(+) [RHEA:28066]
Other members. Genes: GA0061080_10244 (A0A1C4BR38)

Pathway: LPS core biosynthesis (bacterial outer membrane biogenesis) in Gilliamella intestini.
